# Protein modification > phosphorylation > CAMK protein kinase superfamily > SNF1-related SnRK1 kinase complex > regulatory subunit beta

Organism: Marchantia polymorpha
Source: MapMan bin assignment (PLAZA 5.0)

Genes assigned to this bin (4):
- Mapoly0002s0309
- Mapoly0126s0046
- Mapoly0158s0025
- Mapoly1745s0001

Identifier: 18.4.5.1.2
Parent bin: Protein modification > phosphorylation > CAMK protein kinase superfamily > SNF1-related SnRK1 kinase complex
